Entner-Doudoroff pathway in Chitinibacter bivalviorum 2T18

Genome GCF_013403565.1 (Betaproteobacteria); 1 of 1 orthologous groups present.

- Eda, 2-keto-3-deoxy-6-phosphogluconate aldolase (COG0800; EC 4.1.2.14): HQ393_RS00350 (WP_179356900.1, 207 aa)
  2-dehydro-3-deoxy-6-phospho-D-gluconate = D-glyceraldehyde 3-phosphate + pyruvate
